Heme A biosynthesis in Roseicyclus elongatus DSM 19469

Class: Porphyrin-containing compound metabolism. Proteins placed by automatic annotation (unreviewed entries).

Sub-pathway: heme A from heme O
Step 1 of 1: heme a synthase (EC 1.17.99.9). Genes: ctaA (roselon_02728, W8S4B1)
  Fe(II)-heme o + 2 A + H2O = Fe(II)-heme a + 2 AH2 [RHEA:63388]
